# Nucleotide excision repair - Priestia aryabhattai
KEGG pathway parh03420
Organism: Priestia aryabhattai (Prokaryotes > Bacteria > Bacilli > Priestia)
The steps and any description are KEGG's general ones. This genome's genes are matched to them by orthology.
Only part of this genome's gene assignments is listed here.
Class: Genetic Information Processing > Replication and repair

Nucleotide excision repair (NER) is a mechanism to recognize and repair bulky DNA damage caused by compounds, environmental carcinogens, and exposure to UV-light. In humans hereditary defects in the NER pathway are linked to at least three diseases: xeroderma pigmentosum (XP), Cockayne syndrome (CS), and trichothiodystrophy (TTD). The repair of damaged DNA involves at least 30 polypeptides within two different sub-pathways of NER known as transcription-coupled repair (TCR-NER) and global genome repair (GGR-NER). TCR refers to the expedited repair of lesions located in the actively transcribed strand of genes by RNA polymerase II (RNAP II). In GGR-NER the first step of damage recognition involves XPC-hHR23B complex together with XPE complex (in prokaryotes, uvrAB complex). The following steps of GGR-NER and TCR-NER are similar.

Genes
- ligB (I5S86_03380): DNA ligase (NAD+) [K01972; EC 6.5.1.2]
- ligA (I5S86_20775): DNA ligase (NAD+) [K01972; EC 6.5.1.2]
- polA (I5S86_00275): DNA polymerase I [K02335; EC 2.7.7.7]
- uvrB (I5S86_08550): excinuclease ABC subunit B [K03702]
- uvrB (I5S86_18340): excinuclease ABC subunit B [K03702]
- uvrC (I5S86_18395): excinuclease ABC subunit C [K03703]
- mfd (I5S86_09240): transcription-repair coupling factor (superfamily II helicase) [K03723; EC 5.6.2.4]
- I5S86_16355: ATP-dependent DNA helicase [K10844; EC 5.6.2.3]
